Organism: Rattus norvegicus (translated from human by orthology)

Regulation collected from pathway and interaction resources:
- Foxp3 regulates transcription of [this gene product] [HTRIdb; PMID 20554955]
- Binding partners, no direction known: Ube2d2 [BioGRID, HINT, Lit-BM-17; PMID 35246518, 26656854, 19690564]; Ube2n [HINT, Lit-BM-17; PMID 26656854, 19690564]

Target: Ark2c
Identifier: B2GV81